Organism: Oryza sativa ssp. japonica
Source: MapMan bin assignment (PLAZA 5.0)

Genes assigned to this bin (1):
- LOC4340391 (putative peroxiredoxin Q, chloroplastic)

MapMan bin: Redox homeostasis > thiol-based redox regulation > peroxiredoxin activities > atypical 2-Cys peroxiredoxin (PrxQ)
Identifier: 10.4.2.2
Parent bin: Redox homeostasis > thiol-based redox regulation > peroxiredoxin activities
